Pathway: Aminoacyl-tRNA biosynthesis - Nonlabens ulvanivorans
KEGG pathway nul00970
Organism: Nonlabens ulvanivorans (Prokaryotes > Bacteria > Bacteroidota > Nonlabens)
Derived from the reference map by orthology, which does not show that the pathway is active here.
Only part of this genome's gene assignments is listed here.
Class: Genetic Information Processing > Translation

## Reactions
- L-Tyrosine => L-Tyrosyl-tRNA(Tyr). ATP + L-Tyrosine + tRNA(Tyr) <=> AMP + Diphosphate + L-Tyrosyl-tRNA(Tyr) (R02918, EC 6.1.1.1). Catalysed by tyrosyl-tRNA synthetase: tyrS (R1T42_10285).
- L-Alanine => L-Alanyl-tRNA. ATP + L-Alanine + tRNA(Ala) <=> AMP + Diphosphate + L-Alanyl-tRNA (R03038, EC 6.1.1.7). Catalysed by alanyl-tRNA synthetase: alaS (R1T42_01805).
- L-Arginine => L-Arginyl-tRNA(Arg). ATP + L-Arginine + tRNA(Arg) <=> AMP + Diphosphate + L-Arginyl-tRNA(Arg) (R03646, EC 6.1.1.19). Catalysed by arginyl-tRNA synthetase: argS (R1T42_08205).
- L-Asparagine => L-Asparaginyl-tRNA(Asn). ATP + L-Asparagine + tRNA(Asn) <=> AMP + Diphosphate + L-Asparaginyl-tRNA(Asn) (R03648, EC 6.1.1.22). Catalysed by asparaginyl-tRNA synthetase: asnS (R1T42_10140).
- L-Cysteine => L-Cysteinyl-tRNA(Cys). ATP + L-Cysteine + tRNA(Cys) <=> AMP + Diphosphate + L-Cysteinyl-tRNA(Cys) (R03650, EC 6.1.1.16). Catalysed by cysteinyl-tRNA synthetase: cysS (R1T42_00300).
- L-Glutamine => Glutaminyl-tRNA. ATP + L-Glutamine + tRNA(Gln) <=> AMP + Diphosphate + Glutaminyl-tRNA (R03652, EC 6.1.1.18). Catalysed by glutaminyl-tRNA synthetase: R1T42_11885.
- Glycine => Glycyl-tRNA(Gly). ATP + Glycine + tRNA(Gly) <=> AMP + Diphosphate + Glycyl-tRNA(Gly) (R03654, EC 6.1.1.14). Catalysed by glycyl-tRNA synthetase: R1T42_12160.
- L-Histidine => L-Histidyl-tRNA(His). ATP + L-Histidine + tRNA(His) <=> AMP + Diphosphate + L-Histidyl-tRNA(His) (R03655, EC 6.1.1.21). Catalysed by histidyl-tRNA synthetase: hisS (R1T42_04390).
- L-Isoleucine => L-Isoleucyl-tRNA(Ile). ATP + L-Isoleucine + tRNA(Ile) <=> AMP + Diphosphate + L-Isoleucyl-tRNA(Ile) (R03656, EC 6.1.1.5). Catalysed by isoleucyl-tRNA synthetase: ileS (R1T42_13280).
- L-Leucine => L-Leucyl-tRNA. ATP + L-Leucine + tRNA(Leu) <=> AMP + Diphosphate + L-Leucyl-tRNA (R03657, EC 6.1.1.4). Catalysed by leucyl-tRNA synthetase: R1T42_10980.
- L-Lysine => L-Lysyl-tRNA. ATP + L-Lysine + tRNA(Lys) <=> AMP + Diphosphate + L-Lysyl-tRNA (R03658, EC 6.1.1.6). Catalysed by lysyl-tRNA synthetase, class II: lysS (R1T42_01085).
- L-Methionine => L-Methionyl-tRNA. ATP + L-Methionine + tRNA(Met) <=> AMP + Diphosphate + L-Methionyl-tRNA (R03659, EC 6.1.1.10). Catalysed by methionyl-tRNA synthetase: metG (R1T42_12495).
- L-Methionyl-tRNA + 10-Formyltetrahydrofolate <=> Tetrahydrofolate + N-Formylmethionyl-tRNA (R03940, EC 2.1.2.9). Catalysed by methionyl-tRNA formyltransferase: fmt (R1T42_05270).
- L-Phenylalanine => L-Phenylalanyl-tRNA(Phe). ATP + L-Phenylalanine + tRNA(Phe) <=> AMP + Diphosphate + L-Phenylalanyl-tRNA(Phe) (R03660, EC 6.1.1.20). Catalysed by phenylalanyl-tRNA synthetase alpha chain: pheS (R1T42_11330); phenylalanyl-tRNA synthetase beta chain: pheT (R1T42_02040).
- L-Proline => L-Prolyl-tRNA(Pro). ATP + L-Proline + tRNA(Pro) <=> AMP + Diphosphate + L-Prolyl-tRNA(Pro) (R03661, EC 6.1.1.15). Catalysed by prolyl-tRNA synthetase: proS (R1T42_00325).
- L-Serine => L-Seryl-tRNA(Ser). ATP + L-Serine + tRNA(Ser) <=> AMP + Diphosphate + L-Seryl-tRNA(Ser) (R03662, EC 6.1.1.11). Catalysed by seryl-tRNA synthetase: serS (R1T42_13425).
- L-Threonine => L-Threonyl-tRNA(Thr). ATP + L-Threonine + tRNA(Thr) <=> AMP + Diphosphate + L-Threonyl-tRNA(Thr) (R03663, EC 6.1.1.3). Catalysed by threonyl-tRNA synthetase: thrS (R1T42_07020).
- L-Tryptophan => L-Tryptophanyl-tRNA(Trp). ATP + L-Tryptophan + tRNA(Trp) <=> AMP + Diphosphate + L-Tryptophanyl-tRNA(Trp) (R03664, EC 6.1.1.2). Catalysed by tryptophanyl-tRNA synthetase: trpS (R1T42_11520).
- L-Valine => L-Valyl-tRNA(Val). ATP + L-Valine + tRNA(Val) <=> AMP + Diphosphate + L-Valyl-tRNA(Val) (R03665, EC 6.1.1.9). Catalysed by valyl-tRNA synthetase: R1T42_08575.
- L-Aspartate => L-Aspartyl-tRNA(Asp). tRNA(Asp) + L-Aspartate + ATP <=> L-Aspartyl-tRNA(Asp) + Diphosphate + AMP (R05577, EC 6.1.1.12). Catalysed by aspartyl-tRNA synthetase: aspS (R1T42_10630).
- L-Glutamate => L-Glutamyl-tRNA(Glu). tRNA(Glu) + L-Glutamate + ATP <=> L-Glutamyl-tRNA(Glu) + Diphosphate + AMP (R05578, EC 6.1.1.17). Catalysed by glutamyl-tRNA synthetase: gltX (R1T42_11920).
- L-Serine => L-Seryl-tRNA(Sec). ATP + L-Serine + tRNA(Sec) <=> AMP + Diphosphate + L-Seryl-tRNA(Sec) (R08218, EC 6.1.1.11). Catalysed by seryl-tRNA synthetase: serS.

## Other genes on the map
- R1T42_12685: tRNA-Asn [K14220]
- R1T42_00330: tRNA-Glu [K14224]
- R1T42_07140: tRNA-His [K14226]
